Protein modification > glycosylation > N-linked glycosylation > dolichol-phosphate-linked oligosaccharide precursor assembly > flippase (RFT1)
Capsicum annuum, MapMan bin assignment (PLAZA 5.0)

Identifier: 18.1.1.4.12
Parent bin: Protein modification > glycosylation > N-linked glycosylation > dolichol-phosphate-linked oligosaccharide precursor assembly

Genes assigned to this bin (1):
- CAN.G937.4
